Organism: Corynebacterium variabile. Proteins placed by automatic annotation (unreviewed entries).

Member: tRNA (guanine(46)-N(7))-methyltransferase (EC 2.1.1.33). Genes: trmB (CVAR292_01775, A0A0X2NP00)
  guanosine(46) in tRNA + S-adenosyl-L-methionine = N(7)-methylguanosine(46) in tRNA + S-adenosyl-L-homocysteine [RHEA:42708]

Pathway: N(7)-methylguanine-tRNA biosynthesis (trna modification) in Corynebacterium variabile.
